AGORA2 Treponema socranskii subsp paredis ATCC 35535: Cell wall biosynthesis
Organism: Treponema socranskii subsp paredis ATCC 35535
25 reactions and 12 genes.

reaction | equation | compartment | EC | gene rule | PMID
G1PACT: glucosamine-1-phosphate N-acetyltransferase | Acetyl-CoA + D-Glucosamine 1-phosphate -> N-Acetyl-D-glucosamine 1-phosphate + CoA + H+ | cytosol | 2.3.1.157 | - | -
PGAMT: phosphoglucosamine mutase | D-Glucosamine 1-phosphate <-> D-Glucosamine 6-phosphate | cytosol | 5.4.2.10 | HMPREF1221_RS01700 | -
TDPDRE: DTDP-4-Dehydrorhamnose 3, 5-Epimerase | dTDP-4-dehydro-6-deoxy-alpha-D-glucose(2-) -> dTDP-4-dehydro-6-deoxy-L-mannose(2-) | cytosol | 5.1.3.13 | HMPREF1221_RS07710 | -
TECA5S140: myristoyl-lipoteichoic acid synthesis (n=24), linked, N-acetylglucosamine substituted | Myristoyllipoteichoic acid (n=24), linked, unsubstituted + 24 UDP-N-acetyl-alpha-D-glucosamine(2-) <-> 24 H+ + Myristoyllipoteichoic acid (n=24), linked, N-acetyl-D-glucosamine + 24 UDP | cytosol | 2.7.8.- | HMPREF1221_RS01650 | -
TECA5S160: palmitoyl-lipoteichoic acid synthesis (n=24), linked, N-acetylglucosamine substituted | Palmitoyllipoteichoic acid (n=24), linked, unsubstituted + 24 UDP-N-acetyl-alpha-D-glucosamine(2-) <-> 24 H+ + Palmitoyllipoteichoic acid (n=24), linked, N-acetyl-D-glucosamine + 24 UDP | cytosol | 2.7.8.- | HMPREF1221_RS01650 | -
TECA5S180: stearoyl-lipoteichoic acid synthesis (n=24), linked, N-acetylglucosamine substituted | Stearoyllipoteichoic acid (n=24), linked, unsubstituted + 24 UDP-N-acetyl-alpha-D-glucosamine(2-) <-> 24 H+ + Stearoyllipoteichoic acid (n=24), linked, N-acetyl-D-glucosamine + 24 UDP | cytosol | 2.7.8.- | HMPREF1221_RS01650 | -
TECA5SAI15: anteisopentadecanoyl-lipoteichoic acid synthesis (n=24), linked, N-acetylglucosamine substituted | Anteisopentadecanoyllipoteichoic acid (n=24), linked, unsubstituted + 24 UDP-N-acetyl-alpha-D-glucosamine(2-) <-> Anteisopentadecanoyllipoteichoic acid (n=24), linked, N-acetyl-D-glucosamine + 24 H+ + 24 UDP | cytosol | 2.7.8.- | HMPREF1221_RS01650 | -
TECA5SAI17: anteisoheptadecanoyl-lipoteichoic acid synthesis (n=24), linked, N-acetylglucosamine substituted | Anteisoheptadecanoyllipoteichoic acid (n=24), linked, unsubstituted + 24 UDP-N-acetyl-alpha-D-glucosamine(2-) <-> Anteisoheptadecanoyllipoteichoic acid (n=24), linked, N-acetyl-D-glucosamine + 24 H+ + 24 UDP | cytosol | 2.7.8.- | HMPREF1221_RS01650 | -
TECA5SI14: isotetradecanoyl-lipoteichoic acid synthesis (n=24), linked, N-acetylglucosamine substituted | Isotetradecanoyllipoteichoic acid (n=24), linked, unsubstituted + 24 UDP-N-acetyl-alpha-D-glucosamine(2-) <-> 24 H+ + Isotetradecanoyllipoteichoic acid (n=24), linked, N-acetyl-D-glucosamine + 24 UDP | cytosol | 2.7.8.- | HMPREF1221_RS01650 | -
TECA5SI15: isopentadecanoyl-lipoteichoic acid synthesis (n=24), linked, N-acetylglucosamine substituted | Isopentadecanoyllipoteichoic acid (n=24), linked, unsubstituted + 24 UDP-N-acetyl-alpha-D-glucosamine(2-) <-> 24 H+ + Isopentadecanoyllipoteichoic acid (n=24), linked, N-acetyl-D-glucosamine + 24 UDP | cytosol | 2.7.8.- | HMPREF1221_RS01650 | -
TECA5SI16: isohexadecanoyl-lipoteichoic acid synthesis (n=24), linked, N-acetylglucosamine substituted | Isohexadecanoyllipoteichoic acid (n=24), linked, unsubstituted + 24 UDP-N-acetyl-alpha-D-glucosamine(2-) <-> 24 H+ + Isohexadecanoyllipoteichoic acid (n=24), linked, N-acetyl-D-glucosamine + 24 UDP | cytosol | 2.7.8.- | HMPREF1221_RS01650 | -
TECA5SI17: isoheptadecanoyl-lipoteichoic acid synthesis (n=24), linked, N-acetylglucosamine substituted | Isoheptadecanoyllipoteichoic acid (n=24), linked, unsubstituted + 24 UDP-N-acetyl-alpha-D-glucosamine(2-) <-> 24 H+ + Isoheptadecanoyllipoteichoic acid (n=24), linked, N-acetyl-D-glucosamine + 24 UDP | cytosol | 2.7.8.- | HMPREF1221_RS01650 | -
UAPGR: UDP-N-acetylenolpyruvoylglucosamine reductase | H+ + NADPH + UDP-N-acetyl-3-O-(1-carboxyvinyl)-D-glucosamine -> NADP+ + UDP-N-acetylmuramate | cytosol | 1.1.1.158 | HMPREF1221_RS05955 | -
UAMAS: UDP-N-acetylmuramoyl-L-alanine synthetase | L-alanine + ATP + UDP-N-acetylmuramate -> ADP + H+ + phosphate + UDP-N-acetylmuramoyl-L-alanine | cytosol | 6.3.2.8 | HMPREF1221_RS03820 | -
UAMAGS: UDP-N-acetylmuramoyl-L-alanyl-D-glutamate synthetase | ATP + D-Glutamate + UDP-N-acetylmuramoyl-L-alanine -> ADP + H+ + phosphate + UDP-N-acetylmuramoyl-L-alanyl-D-glutamate | cytosol | 6.3.2.9 | HMPREF1221_RS00500 | -
UAAGDS: UDP-N-acetylmuramoyl-L-alanyl-D-glutamyl-meso-2,6-diaminopimelate synthetase | meso-2,6-Diaminoheptanedioate + ATP + UDP-N-acetylmuramoyl-L-alanyl-D-glutamate -> ADP + H+ + phosphate + UDP-N-acetylmuramoyl-L-alanyl-D-gamma-glutamyl-meso-2,6-diaminopimelate | cytosol | 6.3.2.13 | - | -
UGMDDS: UDP-N-acetylmuramoyl-L-alanyl-D-glutamyl-meso-2,6-diaminopimeloyl-D-alanyl-D-alanine synthetase | D-Alanyl-D-alanine + ATP + UDP-N-acetylmuramoyl-L-alanyl-D-gamma-glutamyl-meso-2,6-diaminopimelate -> ADP + H+ + phosphate + UDP-N-acetylmuramoyl-L-alanyl-D-glutamyl-meso-2,6-diaminopimeloyl-D-alanyl-D-alanine | cytosol | 6.3.2.15 | - | -
PAPPT3: phospho-N-acetylmuramoyl-pentapeptide-transferase (meso-2,6-diaminopimelate) | Undecaprenyl phosphate + UDP-N-acetylmuramoyl-L-alanyl-D-glutamyl-meso-2,6-diaminopimeloyl-D-alanyl-D-alanine -> Undecaprenyl-diphospho-N-acetylmuramoyl-L-alanyl-D-glutamyl-meso-2,6-diaminopimeloyl-D-alanyl-D-alanine + UMP | cytosol | 2.7.8.13 | HMPREF1221_RS12580 | -
UAGPT3: UDP-N-acetylglucosamine-N-acetylmuramyl-(pentapeptide)pyrophosphoryl-undecaprenol N-acetylglucosamine transferase | UDP-N-acetyl-alpha-D-glucosamine(2-) + Undecaprenyl-diphospho-N-acetylmuramoyl-L-alanyl-D-glutamyl-meso-2,6-diaminopimeloyl-D-alanyl-D-alanine -> H+ + Undecaprenyl-diphospho-N-acetylmuramoyl-(N-acetylglucosamine)-L-ala-D-glu-meso-2,6-diaminopimeloyl-D-ala-D-ala + UDP | cytosol | 2.4.1.227 | HMPREF1221_RS03870 | -
PEPGLY: Peptidoglycan subunit synthesis | Peptidoglycan polymer (n-1 subunits) + H+ + Undecaprenyl-diphospho-N-acetylmuramoyl-(N-acetylglucosamine)-L-ala-D-glu-meso-2,6-diaminopimeloyl-D-ala-D-ala -> Peptidoglycan polymer (n subunits) + CO2 + Undecaprenyl diphosphate | cytosol | - | HMPREF1221_RS06075 or HMPREF1221_RS01115 | -
UDCPDP: undecaprenyl-diphosphatase | H2O + Undecaprenyl diphosphate -> H+ + phosphate + Undecaprenyl phosphate | cytosol | 3.6.1.27 | HMPREF1221_RS06240 | -
ACGAMT: UDP-N-acetylglucosamine:undecaprenylphosphate N-acetylglucosamine -1-phosphate transferase | UDP-N-acetyl-alpha-D-glucosamine(2-) + Undecaprenyl phosphate -> UMP + Undecaprenyl diphospho N-acetyl-glucosamine | cytosol | 2.7.8.33 | HMPREF1221_RS01650 | -
PAPPT2: phospho-N-acetylmuramoyl-pentapeptide-transferase (gamma-glutamate) | UDP-N-acetylmuramoyl-L-alanyl-gamma-D-glutamyl-L-lysyl-D-alanyl-D-alanine + Undecaprenyl phosphate -> Undecaprenyl-diphospho-N-acetylmuramoyl-L-alanyl-gamma-D-glutamyl-L-lysyl-D-alanyl-D-alanine + UMP | cytosol | 2.7.8.13 | HMPREF1221_RS12580 | -
UAGPT2: UDP-N-acetylglucosamine-N-acetylmuramyl-(pentapeptide)pyrophosphoryl-undecaprenol N-acetylglucosamine transferase | Undecaprenyl-diphospho-N-acetylmuramoyl-L-alanyl-gamma-D-glutamyl-L-lysyl-D-alanyl-D-alanine + UDP-N-acetyl-alpha-D-glucosamine(2-) -> H+ + Undecaprenyl-diphospho-N-acetylmuramoyl-(N-acetylglucosamine)-L-alanyl-gamma-D-glutamyl-L-lysyl-D-alanyl-D-alanine + UDP | cytosol | 2.4.1.227 | HMPREF1221_RS03870 | -
UDCPDPS: Undecaprenyl diphosphate synthase | Farnesyl diphosphate + 8 Isopentenyl diphosphate -> 8 Diphosphate + Undecaprenyl diphosphate | cytosol | 2.5.1.31 | HMPREF1221_RS02385 | -

Genes: HMPREF1221_RS01650, HMPREF1221_RS12580, HMPREF1221_RS06075, HMPREF1221_RS01115, HMPREF1221_RS01700, HMPREF1221_RS07710, HMPREF1221_RS03870, HMPREF1221_RS00500, HMPREF1221_RS03820, HMPREF1221_RS05955, HMPREF1221_RS06240, HMPREF1221_RS02385